Clusters of the STRING functional association network
Organism: Salinispora tropica CNB-440

Aldehyde dehydrogenase, glutamic acid active site, and GAF-like domain superfamily: ABP53433.1, ABP53434.1, ABP53435.1, ABP53436.1, ABP53437.1
GMC oxidoreductase, and Fibronectin type III: ABP54062.1, ABP54063.1, ABP55055.1, ABP55056.1, ABP56264.1
Mostly uncharacterized, incl. Response to metal ion, and Helicase superfamily 1/2, ATP-binding domain: ABP52643.1, ABP52736.1, ABP52913.1, whiB, ABP53425.1, ABP53426.1, ABP53783.1, ABP53820.1, ABP53909.1, ABP53939.1, ABP53944.1, ABP53948.1, ABP53997.1, ABP54000.1, ABP54058.1, ABP54196.1, ABP54706.1, ABP54826.1, ABP54827.1, ABP54828.1, ABP54831.1, ABP54832.1, ABP54833.1, ABP54835.1, ABP54836.1, ABP55363.1, ABP55457.1, whiA, ABP55537.1, ABP55538.1, ABP55566.1, ABP55585.1, ABP55742.1, ABP55764.1, ABP55801.1, ABP55802.1, ABP55804.1, ABP55805.1, ABP55818.1, nucS, whiB-2, ABP56137.1, ABP56160.1, ABP56161.1, ABP56162.1, ABP56704.1, ABP56783.1, ABP56784.1
Mostly uncharacterized, incl. Response to metal ion, and Transcription factor WhiB: ABP52643.1, ABP52736.1, whiB, ABP53425.1, ABP53426.1, ABP53783.1, ABP53820.1, ABP53909.1, ABP53939.1, ABP53944.1, ABP53948.1, ABP53997.1, ABP54000.1, ABP54058.1, ABP54196.1, ABP54706.1, ABP55363.1, ABP55457.1, whiA, ABP55537.1, ABP55538.1, ABP55566.1, ABP55585.1, ABP55742.1, ABP55764.1, ABP55818.1, nucS, whiB-2, ABP56137.1, ABP56160.1, ABP56161.1, ABP56162.1, ABP56704.1, ABP56783.1, ABP56784.1
Mostly uncharacterized, incl. Response to metal ion, and CofD-like domain superfamily: ABP52643.1, ABP52736.1, ABP53425.1, ABP53426.1, ABP53820.1, ABP53909.1, ABP53939.1, ABP53944.1, ABP53948.1, ABP53997.1, ABP54000.1, ABP55363.1, ABP55457.1, whiA, ABP55537.1, ABP55538.1, ABP55742.1, ABP55764.1, ABP55818.1, ABP56704.1, ABP56783.1, ABP56784.1
Mixed, incl. Response to metal ion, and Zincin-like metallopeptidase: ABP52643.1, ABP52736.1, ABP53425.1, ABP53426.1, ABP53820.1, ABP53909.1, ABP53939.1, ABP53944.1, ABP53948.1, ABP53997.1, ABP54000.1, ABP55363.1, ABP55457.1, ABP55742.1, ABP55764.1, ABP55818.1, ABP56704.1
Mixed, incl. Helicase/UvrB, N-terminal, and RNA phosphodiester bond hydrolysis, exonucleolytic: ABP52643.1, ABP53909.1, ABP53939.1, ABP53944.1, ABP53948.1, ABP53997.1, ABP54000.1, ABP55457.1, ABP55742.1, ABP55764.1
Mixed, incl. Evasion of host immune response, and Cell cycle process: ABP53909.1, ABP53944.1, ABP53948.1, ABP55742.1, ABP55764.1
Mixed, incl. Lsr2, and Zincin-like metallopeptidase: ABP52736.1, ABP53425.1, ABP53426.1, ABP53820.1, ABP55363.1, ABP55818.1, ABP56704.1
Mixed, incl. Transcription factor WhiB, and DEAD/DEAH box helicase domain: whiB, ABP53783.1, ABP54058.1, ABP54196.1, ABP54706.1, ABP55566.1, ABP55585.1, nucS, whiB-2, ABP56137.1, ABP56160.1, ABP56161.1, ABP56162.1
Mixed, incl. Transcription factor WhiB, and Zincin-like metallopeptidase: whiB, ABP53783.1, nucS, whiB-2, ABP56160.1, ABP56161.1, ABP56162.1
Bacterial secretion system: secA, ftsY, ffh, ABP54274.1, secD, secF, secA-2, tatA, tatC, ABP55532.1, secY, secE
Mixed, incl. Protein of unknown function DUF881, and MerR transcriptional regulator: ABP52913.1, ABP54826.1, ABP54827.1, ABP54828.1, ABP54831.1, ABP54832.1, ABP54833.1
Mixed, incl. Metalloendopeptidase activity, and Potassium transport: ABP52729.1, ABP53193.1, ABP53194.1, ABP53949.1, ABP53950.1, ABP53951.1, ABP53952.1, ABP53953.1, ABP53954.1, ABP54067.1, ABP54432.1, ABP54495.1, ABP54556.1, ABP54579.1, ABP54767.1, ABP54768.1, ABP54842.1, ABP55423.1, ABP55669.1, ABP55810.1, ABP55891.1, ABP56370.1, ABP56371.1, ABP56429.1, ABP56430.1, ABP56615.1, ABP56994.1
Mixed, incl. Metalloendopeptidase activity, and Fatty acid synthase: ABP54432.1, ABP54495.1, ABP54556.1, ABP54579.1, ABP54767.1, ABP54768.1, ABP54842.1, ABP55423.1, ABP55669.1, ABP55810.1, ABP55891.1, ABP56370.1, ABP56371.1, ABP56615.1, ABP56994.1
Mixed, incl. Fatty acid synthase, and Protein of unknown function DUF3040: ABP54495.1, ABP54556.1, ABP54579.1, ABP54842.1, ABP55669.1, ABP55810.1, ABP55891.1, ABP56370.1, ABP56371.1, ABP56615.1
Mixed, incl. Protein of unknown function DUF3040, and Lsr2: ABP54556.1, ABP54579.1, ABP54842.1, ABP55669.1, ABP55891.1
Protein targeting: secA, ftsY, ffh, ABP55532.1, secY, secE
Mixed, incl. Potassium transport, and TRAM domain: ABP53949.1, ABP53950.1, ABP53951.1, ABP53952.1, ABP53953.1, ABP53954.1
Mixed, incl. PFTB repeat, and Methyltransferase domain: ABP52862.1, ABP52863.1, ABP52865.1, ABP52866.1, ABP52867.1, ABP52869.1
Mixed, incl. Band 7 domain, and Rhomboid family: ABP53347.1, ABP53671.1, ABP54857.1, ABP55452.1, ABP55453.1, ABP55454.1, ABP55455.1, ABP55456.1, ABP55787.1, ABP56909.1
Mixed, incl. Antioxidant, and Band 7 domain: ABP55452.1, ABP55453.1, ABP55454.1, ABP55455.1, ABP55456.1
Mostly uncharacterized, incl. Ppx/GppA phosphatase, and Uracil-DNA glycosylase-like: ABP53366.1, ABP53368.1, ABP53369.1, ABP53371.1, ABP53372.1, ABP53373.1, ABP53374.1, ABP53375.1, ABP53376.1, ABP53377.1, ABP53378.1, ABP53379.1, ABP53380.1, ABP53381.1, ABP53382.1
Mixed, incl. Uracil-DNA glycosylase-like, and ATPase, AAA-3: ABP53376.1, ABP53377.1, ABP53379.1, ABP53380.1, ABP53381.1
Mixed, incl. Ppx/GppA phosphatase, and Transcription regulator PadR, N-terminal: ABP53368.1, ABP53369.1, ABP53371.1, ABP53372.1, ABP53373.1, ABP53374.1
Mixed, incl. Aspartate family amino acid catabolic process, and DPM1-like: ABP52797.1, ABP52798.1, ABP52799.1, ABP52800.1, ABP52801.1, ABP52802.1, dtd, ABP53934.1, ABP54222.1, ABP54712.1, ABP54713.1, ABP54714.1, ABP54715.1, ABP54716.1, ABP54717.1, ABP54718.1, lnt, ABP54720.1, ABP54721.1
Mixed, incl. Aspartate family amino acid catabolic process, and DPM1-like: ABP52799.1, ABP54222.1, ABP54712.1, ABP54713.1, ABP54714.1, ABP54715.1, ABP54716.1, ABP54717.1, ABP54718.1, lnt, ABP54720.1, ABP54721.1
Aspartate family amino acid catabolic process, and Hotdog acyl-CoA thioesterase (ACOT)-type domain: ABP52799.1, ABP54713.1, ABP54715.1, ABP54716.1, ABP54717.1, ABP54718.1
Mixed, incl. Heparin binding, and Asparaginase activity: ABP52797.1, ABP52798.1, ABP52800.1, ABP52801.1, ABP52802.1
Mixed, incl. DNA ligase (ATP) activity, and Base excision repair: ABP52683.1, ABP52685.1, tadA, ABP53273.1, ABP53275.1, ABP53276.1, ABP53277.1, ABP53872.1, ABP53873.1, ABP53874.1, ABP53876.1, ABP53877.1, ABP53878.1, ABP54009.1, ABP54010.1, ABP54011.1, ABP54012.1, ABP54013.1, ABP54014.1, ABP54015.1, ABP54016.1, ABP54017.1, sbcD, ABP54019.1, ABP54020.1, ABP54199.1, ABP54546.1, ABP54837.1, nfo, ABP56094.1, ung, ABP56397.1, ABP56398.1, ku, ABP56985.1
Mixed, incl. DNA ligase (ATP) activity, and Base excision repair: ABP52683.1, ABP52685.1, tadA, ABP54009.1, ABP54010.1, ABP54011.1, ABP54012.1, ABP54013.1, ABP54014.1, ABP54015.1, ABP54016.1, ABP54017.1, sbcD, ABP54019.1, ABP54020.1, ABP54199.1, ABP54546.1, ABP54837.1, nfo, ABP56094.1, ung, ABP56397.1, ABP56398.1, ku, ABP56985.1
Mixed, incl. DNA ligase (ATP) activity, and AP endonuclease 2: tadA, ABP54009.1, ABP54012.1, ABP54014.1, ABP54199.1, ABP54546.1, ABP54837.1, nfo, ABP56094.1, ung, ABP56397.1, ABP56398.1, ku, ABP56985.1
AP endonuclease 2, and Alkylated DNA binding: ABP54014.1, ABP54199.1, ABP54837.1, nfo, ABP56985.1
DNA ligase (ATP) activity: ABP54009.1, ABP54012.1, ABP56094.1, ABP56397.1, ABP56398.1, ku
Mixed, incl. Spermidine biosynthetic process, and AAA domain: ABP54015.1, ABP54016.1, ABP54017.1, sbcD, ABP54019.1
tRNA aminoacylation: argS, metG, trpS, ABP53318.1, ABP53405.1, proS, thrS, proS-2, pheS, pheT, tyrS, leuS, gltX, ABP55829.1, ileS, argS-2, lysS
Mixed, incl. CNNM, transmembrane domain, and SpoOM protein: ABP53872.1, ABP53873.1, ABP53874.1, ABP53876.1, ABP53877.1, ABP53878.1
tRNA aminoacylation: argS, metG, ABP53405.1, proS, proS-2, leuS, gltX, ileS, argS-2, lysS
Porphyrin and chlorophyll metabolism, and Cytochrome complex assembly: rex, hemA, hemC, ABP52843.1, ABP52844.1, ABP53810.1, ABP53812.1, hemE, ABP53999.1, ABP54637.1, ABP54962.1, ABP54963.1, ABP54964.1, ABP54965.1, ABP54966.1, cbiD, ABP54968.1, ABP54969.1, cobB-2, ABP54971.1, ABP54972.1, ABP54973.1, hemH, ABP55747.1, cobS, ABP55976.1, cobT, cobQ, cobD, ABP56057.1, ABP56133.1, ABP56273.1, ABP56274.1, ABP56525.1, ABP56526.1, ABP56527.1, ABP56528.1, ABP56529.1, hemL, ABP56749.1, ABP56876.1
Porphyrin and chlorophyll metabolism, and Cytochrome complex assembly: rex, hemA, hemC, ABP52843.1, ABP52844.1, hemE, ABP53999.1, ABP54637.1, ABP54962.1, ABP54963.1, ABP54964.1, ABP54965.1, ABP54966.1, cbiD, ABP54968.1, ABP54969.1, cobB-2, ABP54971.1, ABP54972.1, ABP54973.1, hemH, ABP55747.1, cobS, ABP55976.1, cobT, cobQ, cobD, ABP56057.1, ABP56525.1, ABP56526.1, ABP56527.1, ABP56528.1, ABP56529.1, hemL, ABP56749.1, ABP56876.1
